A KEGG organism pathway
Organism: Bacteroides faecis (Prokaryotes > Bacteria > Bacteroidota > Bacteroides)
Genes are placed on KEGG's reference pathway by orthology. The organism may not use every step.
Only part of this genome's gene assignments is listed here.

[Reaction sequence 1]
1. Pyruvate => (S)-2-Acetolactate. (S)-2-Acetolactate + CO2 <=> 2 Pyruvate (R00226, EC 2.2.1.6). Catalysed by acetolactate synthase I/II/III large subunit: ilvB (K6V30_24785); acetolactate synthase I/III small subunit: ilvN (K6V30_24780).
2. (S)-2-Acetolactate <=> 3-Hydroxy-3-methyl-2-oxobutanoic acid (R05071, EC 1.1.1.86). Catalysed by ketol-acid reductoisomerase: ilvC (K6V30_24765).
3. 3-Hydroxy-3-methyl-2-oxobutanoic acid <=> (R)-2,3-Dihydroxy-3-methylbutanoate. (R)-2,3-Dihydroxy-3-methylbutanoate + NADP+ <=> 3-Hydroxy-3-methyl-2-oxobutanoic acid + NADPH + H+ (R04440, EC 1.1.1.86). Catalysed by ketol-acid reductoisomerase: ilvC.
Alternative to steps 2-3: (S)-2-Acetolactate => (R)-2,3-Dihydroxy-3-methylbutanoate. (R)-2,3-Dihydroxy-3-methylbutanoate + NADP+ <=> (S)-2-Acetolactate + NADPH + H+ (R04439, EC 1.1.1.86). Catalysed by ketol-acid reductoisomerase: ilvC.
4. (R)-2,3-Dihydroxy-3-methylbutanoate => 3-Methyl-2-oxobutanoic acid. (R)-2,3-Dihydroxy-3-methylbutanoate <=> 3-Methyl-2-oxobutanoic acid + H2O (R04441, EC 4.2.1.9). Catalysed by dihydroxy-acid dehydratase: ilvD (K6V30_24790).
5. 3-Methyl-2-oxobutanoic acid => L-Valine. L-Valine + 2-Oxoglutarate <=> 3-Methyl-2-oxobutanoic acid + L-Glutamate (R01214, EC 2.6.1.42). Catalysed by branched-chain amino acid aminotransferase: K6V30_07905.
6. New starting compound: 2-Oxobutanoate => (S)-2-Aceto-2-hydroxybutanoate. Pyruvate + 2-Oxobutanoate <=> (S)-2-Aceto-2-hydroxybutanoate + CO2 (R08648, EC 2.2.1.6). Catalysed by acetolactate synthase I/II/III large subunit: ilvB; acetolactate synthase I/III small subunit: ilvN.
7. (S)-2-Aceto-2-hydroxybutanoate <=> (R)-3-Hydroxy-3-methyl-2-oxopentanoate (R05069, EC 1.1.1.86). Catalysed by ketol-acid reductoisomerase: ilvC.
8. (R)-3-Hydroxy-3-methyl-2-oxopentanoate <=> (R)-2,3-Dihydroxy-3-methylpentanoate. (R)-2,3-Dihydroxy-3-methylpentanoate + NADP+ <=> (R)-3-Hydroxy-3-methyl-2-oxopentanoate + NADPH + H+ (R05068, EC 1.1.1.86). Catalysed by ketol-acid reductoisomerase: ilvC.
9. (R)-2,3-Dihydroxy-3-methylpentanoate => (S)-3-Methyl-2-oxopentanoic acid. (R)-2,3-Dihydroxy-3-methylpentanoate <=> (S)-3-Methyl-2-oxopentanoic acid + H2O (R05070, EC 4.2.1.9). Catalysed by dihydroxy-acid dehydratase: ilvD.
10. (S)-3-Methyl-2-oxopentanoic acid => L-Isoleucine. L-Isoleucine + 2-Oxoglutarate <=> (S)-3-Methyl-2-oxopentanoic acid + L-Glutamate (R02199, EC 2.6.1.42). Catalysed by branched-chain amino acid aminotransferase: K6V30_07905.

[Reaction sequence 2]
1. Pyruvate => (R)-2-Methylmalate. Acetyl-CoA + Pyruvate + H2O <=> (R)-2-Methylmalate + CoA (R07399, EC 2.3.3.21). Catalysed by (R)-citramalate synthase: K6V30_22690.
2. (R)-2-Methylmalate => 2-Methylmaleate. (R)-2-Methylmalate <=> 2-Methylmaleate + H2O (R03896, EC 4.2.1.35). Catalysed by 3-isopropylmalate/(R)-2-methylmalate dehydratase large subunit: leuC (K6V30_22700); 3-isopropylmalate/(R)-2-methylmalate dehydratase small subunit: leuD (K6V30_22695).
3. 2-Methylmaleate => D-erythro-3-Methylmalate. 2-Methylmaleate + H2O <=> D-erythro-3-Methylmalate (R03898, EC 4.2.1.35). Catalysed by 3-isopropylmalate/(R)-2-methylmalate dehydratase large subunit: leuC; 3-isopropylmalate/(R)-2-methylmalate dehydratase small subunit: leuD.
4. D-erythro-3-Methylmalate => 2-Oxobutanoate. 2-Oxobutanoate + CO2 + NADH + H+ <=> D-erythro-3-Methylmalate + NAD+ (R00994, EC 1.1.1.85). Catalysed by 3-isopropylmalate dehydrogenase: leuB (K6V30_22685).

[Reaction sequence 3]
1. 3-Methyl-2-oxobutanoic acid + Acetyl-CoA => alpha-Isopropylmalate. alpha-Isopropylmalate + CoA <=> Acetyl-CoA + 3-Methyl-2-oxobutanoic acid + H2O (R01213, EC 2.3.3.13). Catalysed by 2-isopropylmalate synthase: K6V30_22705.
2. alpha-Isopropylmalate <=> (2R,3S)-3-Isopropylmalate. alpha-Isopropylmalate <=> 2-Isopropylmaleate + H2O (R03968, EC 4.2.1.33). Catalysed by 3-isopropylmalate/(R)-2-methylmalate dehydratase large subunit: leuC; 3-isopropylmalate/(R)-2-methylmalate dehydratase small subunit: leuD. Then: (2R,3S)-3-Isopropylmalate <=> 2-Isopropylmaleate + H2O (R04001, EC 4.2.1.33). Catalysed by 3-isopropylmalate/(R)-2-methylmalate dehydratase large subunit: leuC; 3-isopropylmalate/(R)-2-methylmalate dehydratase small subunit: leuD.
3. (2R,3S)-3-Isopropylmalate => 4-Methyl-2-oxopentanoate. (2R,3S)-3-Isopropylmalate + NAD+ <=> (2S)-2-Isopropyl-3-oxosuccinate + NADH + H+ (R04426, EC 1.1.1.85). Catalysed by 3-isopropylmalate dehydrogenase: leuB. Then: 4-Methyl-2-oxopentanoate + CO2 <=> (2S)-2-Isopropyl-3-oxosuccinate (R01652). Non-enzymatic.

[Further reactions]
L-Leucine <=> 4-Methyl-2-oxopentanoate. L-Leucine + 2-Oxoglutarate <=> 4-Methyl-2-oxopentanoate + L-Glutamate (R01090, EC 2.6.1.42). Catalysed by branched-chain amino acid aminotransferase: K6V30_07905.

Name of this pathway: Valine, leucine and isoleucine biosynthesis - Bacteroides faecis
KEGG pathway bfe00290
Class: Metabolism > Amino acid metabolism

[Modules complete in this genome]
Valine/isoleucine biosynthesis, pyruvate => valine / 2-oxobutanoate => isoleucine (M00019)
Isoleucine biosynthesis, pyruvate => 2-oxobutanoate (M00535)
Leucine biosynthesis, 2-oxoisovalerate => 2-oxoisocaproate (M00432)
